Organism: Salinibacillus xinjiangensis. Proteins placed by automatic annotation (unreviewed entries).

Sub-pathway: AMP from IMP
Step 1 of 2: adenylosuccinate synthase (EC 6.3.4.4). Genes: purA (GH754_17080, A0A6G1XAE0)
  IMP + L-aspartate + GTP = N(6)-(1,2-dicarboxyethyl)-AMP + GDP + phosphate + 2 H(+) [RHEA:15753]
Step 2 of 2: adenylosuccinate lyase (EC 4.3.2.2). Genes: purB (GH754_13970, A0A6G1X8Y8)
  N(6)-(1,2-dicarboxyethyl)-AMP = fumarate + AMP [RHEA:16853]
  (2S)-2-[5-amino-1-(5-phospho-beta-D-ribosyl)imidazole-4-carboxamido]succinate = 5-amino-1-(5-phospho-beta-D-ribosyl)imidazole-4-carboxamide + fumarate [RHEA:23920]

Pathway: AMP biosynthesis via de novo pathway (purine metabolism) in Salinibacillus xinjiangensis.
